UDP-alpha-D-glucuronate biosynthesis in Jaapia argillacea MUCL 33604

Class: Nucleotide-sugar biosynthesis. Proteins placed by automatic annotation (unreviewed entries).

Sub-pathway: UDP-alpha-D-glucuronate from UDP-alpha-D-glucose
Step 1 of 1: UDP-glucose 6-dehydrogenase (EC 1.1.1.22). Genes: JAAARDRAFT_60913 (A0A067PGX0)
  UDP-alpha-D-glucose + 2 NAD(+) + H2O = UDP-alpha-D-glucuronate + 2 NADH + 3 H(+) [RHEA:23596]
